# Cellular respiration > tricarboxylic acid cycle > fumarase

Organism: Avicennia marina
Source: MapMan bin assignment (PLAZA 5.0)

Genes assigned to this bin (2):
- MSTRG.18133
- MSTRG.21655

Identifier: 2.3.7
Parent bin: Cellular respiration > tricarboxylic acid cycle
